Organism: Escherichia coli (strain 55989 / EAEC)
Category: Metabolic
Propagated by homology from PW001893

Summary:
PreQ0 or 7-cyano-7-carbaguanine is biosynthesized by degrading GTP. GTP first interacts with water through a GTP cyclohydrolase resulting in the release of a formate, a hydrogen ion and a 7,8-dihydroneopterin 3'-triphosphate. The latter compound then interacts with water through a 6-carboxy-5,6,7,8-tetrahydropterin synthase resulting in a acetaldehyde, triphosphate, 2 hydrogen ion and 6-carboxy-5,6,7,8-tetrahydropterin. The latter compound then reacts spontaneously with a hydrogen ion resulting in the release of a ammonium molecule and a 7-carboxy-7-deazaguanine. This compound then interacts with ATP and ammonium through 7-cyano-7-deazaguanine synthase resulting in the release of water, phosphate, ADP, hydrogen ion and a 7-cyano-7-carbaguanine. The degradation of 7-cyano-7-deazaguanine can lead to produce a preQ1 or a queuine by reacting with 3 hydrogen ions and 2 NADPH through a 7-cyano-7-deazaguanine reductase. PreQ1 then interacts with a guanine 34 in tRNA through a tRNA-guanine transglycosylase resulting in a release of a guanine and a 7-aminomethyl-7-deazaguanosine 34 in tRNA. This nucleic acid then interacts with SAM through a S-adenosylmethionine tRNA ribosyltransferase-isomerase resulting in a release of a hydrogen ion, L-methionine, adenine and an epoxyqueuosine

Proteins:
GTP cyclohydrolase 1; 6-carboxy-5,6,7,8-tetrahydropterin synthase; 7-cyano-7-deazaguanine synthase; Proline--tRNA ligase

Genes in the diagram:
folE, ygcM, queC, rnd, yeiT, proS

Compounds and other labels in the diagram:
6-Carboxy-5,6,7,8-tetrahydropterin; 7,8-dihydroneopterin 3'-triphosphate; 7-Aminomethyl-7-carbaguanine; 7-Aminomethyl-7-deazaguanosine; 7-aminomethyl-7-deazaguanosine34 in tRNA; 7-Cyano-7-carbaguanine; 7-Deaza-7-carboxyguanine; Acetaldehyde; Adenine; Adenosine diphosphate; Adenosine triphosphate; Ammonium; epoxyqueuosine; Formic acid; Guanine; Guanosine triphosphate; Hydrogen Ion; L-Methionine; NADP; NADPH; Phosphate; Protein; Queuine; S-Adenosylmethionine; Triphosphate; tRNA guanine; Water; Zinc (II) ion

Reactions among these elements:
1. 7,8-dihydroneopterin 3'-triphosphate + Water => Acetaldehyde + Triphosphate + 2 Hydrogen Ion + 6-Carboxy-5,6,7,8-tetrahydropterin; enzyme: 6-carboxy-5,6,7,8-tetrahydropterin synthase
2. 6-Carboxy-5,6,7,8-tetrahydropterin + Hydrogen Ion => 7-Deaza-7-carboxyguanine + Ammonium
3. 7-Deaza-7-carboxyguanine + Adenosine triphosphate + Ammonium => Water + Phosphate + Adenosine diphosphate + Hydrogen Ion + 7-Cyano-7-carbaguanine; enzyme: 7-cyano-7-deazaguanine synthase
4. 7-Aminomethyl-7-carbaguanine <=> 7-Aminomethyl-7-deazaguanosine

Pathway: PreQ0 Metabolism (PW479316)